# Thiamine metabolism - Deferribacter desulfuricans
KEGG pathway ddf00730
Organism: Deferribacter desulfuricans (Prokaryotes > Bacteria > Deferribacterota > Deferribacter)
Projected from a reference pathway through KEGG orthologs, so not all of it need apply to this organism.
Class: Metabolism > Metabolism of cofactors and vitamins

Thiamine biosynthesis, prokaryotes, AIR (+ DXP/tyrosine) => TMP/TPP (module M00127, complete in this genome):
1) Sulfur-carrier protein => Adenylyl-[sulfur-carrier protein]. Sulfur-carrier protein + ATP <=> Adenylyl-[sulfur-carrier protein] + Diphosphate (R07459, EC 2.7.7.73). Catalysed by sulfur carrier protein ThiS adenylyltransferase: thiF (DEFDS_1999).
2) Adenylyl-[sulfur-carrier protein] => Thiocarboxy-[sulfur-carrier protein]. [Enzyme]-S-sulfanylcysteine + Adenylyl-[sulfur-carrier protein] + Reduced acceptor <=> AMP + Thiocarboxy-[sulfur-carrier protein] + [Enzyme]-cysteine + Acceptor (R07461, EC 2.8.1.4). Catalysed by tRNA uracil 4-sulfurtransferase: thiI (DEFDS_1945).
3) New starting compound: L-Tyrosine => Iminoglycine. L-Tyrosine + S-Adenosyl-L-methionine + Reduced acceptor <=> Iminoglycine + 4-Cresol + 5'-Deoxyadenosine + L-Methionine + Acceptor (R10246, EC 4.1.99.19). Catalysed by 2-iminoacetate synthase: thiH (DEFDS_0221).
4) 1-Deoxy-D-xylulose 5-phosphate + Iminoglycine + Thiocarboxy-[sulfur-carrier protein] => 2-[(2R,5Z)-2-Carboxy-4-methylthiazol-5(2H)-ylidene]ethyl phosphate. 1-Deoxy-D-xylulose 5-phosphate + Iminoglycine + Thiocarboxy-[sulfur-carrier protein] <=> 2-[(2R,5Z)-2-Carboxy-4-methylthiazol-5(2H)-ylidene]ethyl phosphate + Sulfur-carrier protein + 2 H2O (R10247, EC 2.8.1.10). Catalysed by thiazole synthase: thiG (DEFDS_0220).
5) 2-[(2R,5Z)-2-Carboxy-4-methylthiazol-5(2H)-ylidene]ethyl phosphate <=> 2-(2-Carboxy-4-methylthiazol-5-yl)ethyl phosphate (R09977, EC 5.3.99.10). Catalysed by thiazole tautomerase (transcriptional regulator TenI): DEFDS_2135.
6) New starting compound: Aminoimidazole ribotide => 4-Amino-2-methyl-5-(phosphooxymethyl)pyrimidine. Aminoimidazole ribotide + S-Adenosyl-L-methionine <=> 4-Amino-2-methyl-5-(phosphooxymethyl)pyrimidine + 5'-Deoxyadenosine + L-Methionine + Formate + CO (R03472, EC 4.1.99.17). Catalysed by phosphomethylpyrimidine synthase: thiC (DEFDS_1615).
7) 4-Amino-2-methyl-5-(phosphooxymethyl)pyrimidine => 4-Amino-5-hydroxymethyl-2-methylpyrimidine diphosphate. ATP + 4-Amino-2-methyl-5-(phosphooxymethyl)pyrimidine <=> ADP + 4-Amino-5-hydroxymethyl-2-methylpyrimidine diphosphate (R04509, EC 2.7.4.7). Catalysed by hydroxymethylpyrimidine/phosphomethylpyrimidine kinase: thiD (DEFDS_2003).
8) 4-Amino-5-hydroxymethyl-2-methylpyrimidine diphosphate + 2-(2-Carboxy-4-methylthiazol-5-yl)ethyl phosphate => Thiamin monophosphate. 4-Amino-5-hydroxymethyl-2-methylpyrimidine diphosphate + 2-(2-Carboxy-4-methylthiazol-5-yl)ethyl phosphate <=> Thiamin monophosphate + Diphosphate + CO2 (R10712, EC 2.5.1.3). Catalysed by thiamine-phosphate pyrophosphorylase: thiE (DEFDS_1616).
9) Thiamin monophosphate => Thiamin diphosphate. ATP + Thiamin monophosphate <=> ADP + Thiamin diphosphate (R00617, EC 2.7.4.16). Catalysed by thiamine-monophosphate kinase: thiL (DEFDS_1617).

Thiamine salvage pathway, HMP/HET => TMP (module M00899, partly present):
1) 5-(2-Hydroxyethyl)-4-methylthiazole => 4-Methyl-5-(2-phosphooxyethyl)thiazole. Reaction R04448. No gene is listed for this step.
2) New starting compound: 4-Amino-5-hydroxymethyl-2-methylpyrimidine => 4-Amino-2-methyl-5-(phosphooxymethyl)pyrimidine. ATP + 4-Amino-5-hydroxymethyl-2-methylpyrimidine <=> ADP + 4-Amino-2-methyl-5-(phosphooxymethyl)pyrimidine (R03471, EC 2.7.1.49). Catalysed by hydroxymethylpyrimidine/phosphomethylpyrimidine kinase: thiD.
3) 4-Amino-2-methyl-5-(phosphooxymethyl)pyrimidine => 4-Amino-5-hydroxymethyl-2-methylpyrimidine diphosphate. Reaction R04509 (thiD), as in step 7 of module M00127.
4) 4-Amino-5-hydroxymethyl-2-methylpyrimidine diphosphate + 4-Methyl-5-(2-phosphooxyethyl)thiazole => Thiamin monophosphate. 4-Amino-5-hydroxymethyl-2-methylpyrimidine diphosphate + 4-Methyl-5-(2-phosphooxyethyl)thiazole <=> Diphosphate + Thiamin monophosphate (R03223, EC 2.5.1.3). Catalysed by thiamine-phosphate pyrophosphorylase: thiE.

Further reactions:
- Thiamin diphosphate => Thiamin triphosphate. Thiamin diphosphate + ADP <=> Thiamin triphosphate + AMP (R11319, EC 2.7.4.3). Catalysed by adenylate kinase: DEFDS_1752.
- D-Glyceraldehyde 3-phosphate + Pyruvate => 1-Deoxy-D-xylulose 5-phosphate. Pyruvate + D-Glyceraldehyde 3-phosphate <=> 1-Deoxy-D-xylulose 5-phosphate + CO2 (R05636, EC 2.2.1.7). Catalysed by 1-deoxy-D-xylulose-5-phosphate synthase: dxs (DEFDS_0944).
- [Enzyme]-cysteine + L-Cysteine => [Enzyme]-S-sulfanylcysteine. [Enzyme]-cysteine + L-Cysteine <=> [Enzyme]-S-sulfanylcysteine + L-Alanine (R07460, EC 2.8.1.7). Catalysed by cysteine desulfurase: iscS (DEFDS_2167), DEFDS_1944, iscS (DEFDS_1558).

Modules complete in this genome:
- Thiamine biosynthesis, prokaryotes, AIR (+ DXP/tyrosine) => TMP/TPP (M00127)
